N-acetylmuramate degradation in Sulfobacillus acidophilus DSM 10332

Class: Amino-sugar metabolism. Proteins placed by automatic annotation (unreviewed entries).

Member: N-acetylmuramic acid 6-phosphate etherase (EC 4.2.1.126). Genes: murQ (Sulac_2271, G8TU71)
  N-acetyl-D-muramate 6-phosphate + H2O = N-acetyl-D-glucosamine 6-phosphate + (R)-lactate [RHEA:26410]
